Urate degradation in Bacillus spizizenii TU-B-10

Class: Purine metabolism. Proteins placed by automatic annotation (unreviewed entries).

Sub-pathway: (S)-allantoin from urate
Step 3 of 3: 2-oxo-4-hydroxy-4-carboxy-5-ureidoimidazoline decarboxylase (EC 4.1.1.97). Genes: pucL (GYO_3538, G4P0D6)
  5-hydroxy-2-oxo-4-ureido-2,5-dihydro-1H-imidazole-5-carboxylate + H(+) = (S)-allantoin + CO2 [RHEA:26301]
